# Protein homeostasis > ubiquitin-proteasome system > ubiquitin-fold protein conjugation > ubiquitin conjugation (ubiquitylation) > ubiquitin-ligase E3 activities > HECT-type E3 ligase activities > monomeric E3 ubiquitin ligase (HECT)

Organism: Utricularia gibba
Source: MapMan bin assignment (PLAZA 5.0)

Genes assigned to this bin (7):
- unitig_744.g24671
- unitig_0.g2351
- unitig_60.g25799
- unitig_52.g17374
- unitig_62.g23304
- unitig_32.g11053
- unitig_26.g9214

Identifier: 19.2.2.1.4.1.1
Parent bin: Protein homeostasis > ubiquitin-proteasome system > ubiquitin-fold protein conjugation > ubiquitin conjugation (ubiquitylation) > ubiquitin-ligase E3 activities > HECT-type E3 ligase activities
